Organism: Gallus gallus
Source: TargetScanHuman 8.0
Method: default predictions from seed matches in 3' UTRs; a lower score predicts stronger repression; sites lie in this species' sequence aligned to the human 3' UTR, and genes are matched by the human symbol

Cumulative weighted context++ score -0.4 or lower (11):
- BAZ1B (bromodomain adjacent to zinc finger domain 1B)
- CCDC140
- CDK13 (cyclin dependent kinase 13)
- CPEB1 (cytoplasmic polyadenylation element binding protein 1)
- DYRK1A (dual specificity tyrosine phosphorylation regulated kinase 1A)
- IRF2 (interferon regulatory factor 2)
- KCNJ2 (Potassium inwardly rectifying channel subfamily J member 2)
- NRXN1 (neurexin 1)
- SOX11 (SRY-box 11)
- TFAP2C (transcription factor AP-2 gamma)
- UBE2V1 (ubiquitin conjugating enzyme E2 V1)

Score from -0.4 to -0.2 (35):
POU6F2, STT3B, LUC7L3, CPEB3, STK24, SLC17A6, PPP1R12A, GALNT7, CALB1, RAB18, EPN2, ZNF488, NXPH1, TMEM189-UBE2V1, ZNF516, SOCS3, ARRDC3, TMED2, PAPOLG, TTC17, RPS6KA3, BRD1, RXRA, PEDS1, FBXO30,
PEAK1, RIN2, SLC30A5, ADD3, ITGA8, GABRB2, TSHZ3, DDX3Y, ESRRG, SH3PXD2A

Score weaker than -0.2, or not scored (69):
USP3 SNAP25 FBXO33 EBF1 ADGRL3 USP47 RSRC2 SRSF7 IGF1R RNF165 LDLRAD4 NMT2 LIN28B ETS1 DDX3X FIGN NR3C2 KDM6A TAF4 MALSU1 RFX7 IPO7 SMURF2 MFN1 INTS6
DCAF5 PTBP2 FLJ00104 RANBP3 TNRC6B DMXL1 RC3H1 USP15 RNF111 ZFPM2 WDR41 NPAS3 LHX9 LRRC40 CLK3 FOXN3 RPS6KB1 RUNX2 NFIA KPNA3 TJP1 CASZ1 PPP2R5A PNISR UTY
RAB2A TBL1XR1 CDKN1B S1PR1 KIF3A UBE2K DLGAP4 VKORC1L1 ADNP WDR37 HCFC2 PI15 ONECUT2 PHF12 SUZ12 VCAN ARID1A CPEB4 NLK

microRNA family: miR-455-5p (seed AUGUGCC)
Members: gga-miR-455-5p UAUGUGCCCUUGGACUACAUCG
